Receptor: pla2r1
Organism: Danio rerio

Ligands in cell-cell communication lists:
1. pla2g10: listed by ConnectomeDB2025; inferred from the human pair; PMID 10922494, 11019817
2. pla2g1b: listed by ConnectomeDB2025; inferred from the human pair; PMID 10922494